Nitrate reduction (assimilation) in Marivivens niveibacter

Class: Nitrogen metabolism. Proteins placed by automatic annotation (unreviewed entries).

Other members. Genes: BVC71_03185 (A0A251X1P3)
